Phosphatidylglycerol biosynthesis in Pontivivens nitratireducens

Class: Phospholipid metabolism. Proteins placed by automatic annotation (unreviewed entries).

Sub-pathway: phosphatidylglycerol from CDP-diacylglycerol
Step 2 of 2: phosphatidylglycerophosphatase (EC 3.1.3.27). Genes: G8E03_10540 (A0A6G7VMZ7)
  a 1,2-diacyl-sn-glycero-3-phospho-(1'-sn-glycero-3'-phosphate) + H2O = a 1,2-diacyl-sn-glycero-3-phospho-(1'-sn-glycerol) + phosphate [RHEA:33751]
